Pyridoxal 5'-phosphate salvage in Rhodovulum steppense

Class: Cofactor metabolism. Proteins placed by automatic annotation (unreviewed entries).

Sub-pathway: pyridoxal 5'-phosphate from pyridoxine 5'-phosphate
Step 1 of 1: pyridoxal 5'-phosphate synthase (EC 1.4.3.5). Genes: pdxH (EV216_10534, A0A4R1YXW8)
  pyridoxine 5'-phosphate + O2 = pyridoxal 5'-phosphate + H2O2 [RHEA:15149]
  pyridoxamine 5'-phosphate + O2 + H2O = pyridoxal 5'-phosphate + H2O2 + NH4(+) [RHEA:15817]
